Pathway: Methane metabolism - Streptomyces qinzhouensis
KEGG pathway sqz00680
Organism: Streptomyces qinzhouensis (Prokaryotes > Bacteria > Actinomycetota > Streptomyces)
The steps and any description are KEGG's general ones. This genome's genes are matched to them by orthology.
Class: Metabolism > Energy metabolism

Methane is metabolized principally by methanotrophs and methanogens in the global carbon cycle. Methanotrophs consume methane as the only source of carbon, while methanogens produce methane as a metabolic byproduct. Methylotrophs, which are microorganisms that can obtain energy for growth by oxidizing one-carbon compounds, such as methanol and methane, are situated between methanotrophs and methanogens. Methanogens can obtain energy for growth by converting a limited number of substrates to methane under anaerobic conditions. Three types of methanogenic pathways are known: CO2 to methane, methanol to methane, and acetate to methane. Methanogens use 2-mercaptoethanesulfonate (CoM; coenzyme M) as the terminal methyl carrier in methanogenesis and have four enzymes for CoM biosynthesis. Coenzyme B-Coenzyme M heterodisulfide reductase (Hdr), requiring for the final reaction steps of methanogenic pathway, is divided into two types: cytoplasmic HdrABC in most methanogens and membrane-bound HdrED in Methanosarcina species. In methanotrophs and methyltrophs methane is oxidized to form formaldehyde, which is at the diverging point for further oxidation to CO2 for energy source and assimilation for biosynthesis. There are three pathways that convert formaldehyde to C2 or C3 compounds: serine pathway, ribulose monophosphate pathway, and xylulose monophosphate pathway. The first two pathways are found in prokaryotes and the third is found in yeast. As a special case of methylotrophs, various amines can be used as carbon sources in trimethylamine metabolism.

Serine biosynthesis, glycerate-3P => serine (module M00020, complete in this genome)
1. 3-Phospho-D-glycerate => 3-Phosphonooxypyruvate. 3-Phospho-D-glycerate + NAD+ <=> 3-Phosphonooxypyruvate + NADH + H+ (R01513, EC 1.1.1.95). Catalysed by D-3-phosphoglycerate dehydrogenase / 2-oxoglutarate reductase: FQU76_09585, FQU76_24590, FQU76_32645.
2. 3-Phosphonooxypyruvate => O-Phospho-L-serine. O-Phospho-L-serine + 2-Oxoglutarate <=> 3-Phosphonooxypyruvate + L-Glutamate (R04173, EC 2.6.1.52). Catalysed by phosphoserine aminotransferase: serC (FQU76_13760).
3. O-Phospho-L-serine => L-Serine. O-Phospho-L-serine + H2O <=> L-Serine + Orthophosphate (R00582, EC 3.1.3.3). Catalysed by phosphoserine phosphatase: serB (FQU76_05750).

F420 biosynthesis, archaea (module M00378, partly present)
1. 5-Amino-6-(1-D-ribitylamino)uracil => 5-Amino-5-(4-hydroxybenzyl)-6-(D-ribitylimino)-5,6-dihydrouracil. 5-Amino-6-(1-D-ribitylamino)uracil + L-Tyrosine + S-Adenosyl-L-methionine <=> 5-Amino-5-(4-hydroxybenzyl)-6-(D-ribitylimino)-5,6-dihydrouracil + Iminoglycine + L-Methionine + 5'-Deoxyadenosine (R12161, EC 2.5.1.147). Catalysed by FO synthase: FQU76_13045.
2. 5-Amino-5-(4-hydroxybenzyl)-6-(D-ribitylimino)-5,6-dihydrouracil => 7,8-Didemethyl-8-hydroxy-5-deazariboflavin. 5-Amino-5-(4-hydroxybenzyl)-6-(D-ribitylimino)-5,6-dihydrouracil + S-Adenosyl-L-methionine <=> 7,8-Didemethyl-8-hydroxy-5-deazariboflavin + Ammonia + L-Methionine + 5'-Deoxyadenosine (R12162, EC 4.3.1.32). Catalysed by FO synthase: FQU76_13045.
3. New starting compound: (2S)-2-Phospholactate => (2S)-Lactyl-2-diphospho-5'-guanosine. (2S)-2-Phospholactate + GTP <=> (2S)-Lactyl-2-diphospho-5'-guanosine + Diphosphate (R09397, EC 2.7.7.68). Catalysed by 2-phospho-L-lactate/phosphoenolpyruvate guanylyltransferase: cofC (FQU76_24855).
4. (2S)-Lactyl-2-diphospho-5'-guanosine + 7,8-Didemethyl-8-hydroxy-5-deazariboflavin => Coenzyme F420-0. 7,8-Didemethyl-8-hydroxy-5-deazariboflavin + (2S)-Lactyl-2-diphospho-5'-guanosine <=> Coenzyme F420-0 + GMP (R09398, EC 2.7.8.28). Catalysed by LPPG:FO 2-phospho-L-lactate transferase: FQU76_11440.
5. Coenzyme F420-0 => Coenzyme F420-1. Coenzyme F420-0 + GTP + L-Glutamate <=> Coenzyme F420-1 + GDP + Orthophosphate (R09399, EC 6.3.2.31). Catalysed by dehydro coenzyme F420 reductase / coenzyme F420-0:L-glutamate ligase / coenzyme F420-1:gamma-L-glutamate ligase: FQU76_11445.
6. Coenzyme F420-1 => Coenzyme F420. Coenzyme F420-1 + GTP + L-Glutamate <=> Coenzyme F420 + GDP + Orthophosphate (R09400, EC 6.3.2.34). Catalysed by dehydro coenzyme F420 reductase / coenzyme F420-0:L-glutamate ligase / coenzyme F420-1:gamma-L-glutamate ligase: FQU76_11445.

Formaldehyde assimilation, serine pathway (module M00346, partly present)
1. Glycine => L-Serine. 5,10-Methylenetetrahydrofolate + Glycine + H2O <=> Tetrahydrofolate + L-Serine (R00945, EC 2.1.2.1). Catalysed by glycine hydroxymethyltransferase: FQU76_21285, FQU76_23790, FQU76_24390.
2. L-Serine => Hydroxypyruvate. L-Serine + Glyoxylate <=> Hydroxypyruvate + Glycine (R00588, EC 2.6.1.45). Catalysed by alanine-glyoxylate transaminase / serine-glyoxylate transaminase / serine-pyruvate transaminase: FQU76_00880.
3. Hydroxypyruvate => D-Glycerate. Reaction R01388. No gene is listed for this step.
4. D-Glycerate => 2-Phospho-D-glycerate. Reaction R08572. No gene is listed for this step.
5. 2-Phospho-D-glycerate <=> Phosphoenolpyruvate. 2-Phospho-D-glycerate <=> Phosphoenolpyruvate + H2O (R00658, EC 4.2.1.11). Catalysed by enolase 1/2/3: FQU76_12095.
6. Phosphoenolpyruvate => Oxaloacetate. Orthophosphate + Oxaloacetate <=> H2O + Phosphoenolpyruvate + CO2 (R00345, EC 4.1.1.31). Catalysed by phosphoenolpyruvate carboxylase: FQU76_12320.
7. Oxaloacetate => (S)-Malate. (S)-Malate + NAD+ <=> Oxaloacetate + NADH + H+ (R00342, EC 1.1.1.37). Catalysed by malate dehydrogenase: FQU76_21265.
8. (S)-Malate => L-Malyl-CoA. Reaction R01256. No gene is listed for this step.
9. L-Malyl-CoA => Glyoxylate. Reaction R00473. No gene is listed for this step.
10. Glyoxylate => Glycine. Reaction R00588 (FQU76_00880), as in step 2 of module M00346.

Formaldehyde assimilation, ribulose monophosphate pathway (module M00345, partly present)
1. D-Ribulose 5-phosphate + Formaldehyde => D-arabino-Hex-3-ulose 6-phosphate. Reaction R05338. No gene is listed for this step.
2. D-arabino-Hex-3-ulose 6-phosphate => D-Fructose 6-phosphate. Reaction R05339. No gene is listed for this step.
3. D-Fructose 6-phosphate => D-Fructose 1,6-bisphosphate. ATP + D-Fructose 6-phosphate <=> ADP + D-Fructose 1,6-bisphosphate (R00756, EC 2.7.1.11). Catalysed by ATP-dependent phosphofructokinase / diphosphate-dependent phosphofructokinase: FQU76_03170, FQU76_07195, FQU76_24055.
4. D-Fructose 1,6-bisphosphate <=> D-Glyceraldehyde 3-phosphate. D-Fructose 1,6-bisphosphate <=> Glycerone phosphate + D-Glyceraldehyde 3-phosphate (R01068, EC 4.1.2.13). Catalysed by fructose-bisphosphate aldolase, class II: FQU76_14290, fbaA (FQU76_17725).

Further reactions
* 5,10-Methylenetetrahydromethanopterin => 5-Methyl-5,6,7,8-tetrahydromethanopterin. 5,10-Methylenetetrahydromethanopterin + Reduced coenzyme F420 <=> 5-Methyl-5,6,7,8-tetrahydromethanopterin + Coenzyme F420 (R04464, EC 1.5.98.2). Catalysed by 5,10-methylenetetrahydromethanopterin reductase: FQU76_28675.
* Acetate <=> Acetyl phosphate. ATP + Acetate <=> ADP + Acetyl phosphate (R00315, EC 2.7.2.1). Catalysed by acetate kinase: FQU76_24045.
* Acetyl phosphate <=> Acetyl-CoA. Acetyl-CoA + Orthophosphate <=> CoA + Acetyl phosphate (R00230, EC 2.3.1.8). Catalysed by phosphate acetyltransferase: FQU76_24050.
* Acetate <=> Acetyl-CoA. ATP + Acetate + CoA <=> AMP + Diphosphate + Acetyl-CoA (R00235, EC 6.2.1.1). Catalysed by acetyl-CoA synthetase: acs (FQU76_18310), FQU76_27765.
* (2R)-3-Sulfolactate => 3-Sulfopyruvate. (2R)-3-Sulfolactate + NAD+ <=> 3-Sulfopyruvate + NADH + H+ (R07136, EC 1.1.1.37). Catalysed by malate dehydrogenase: FQU76_21265.
* D-Fructose 1,6-bisphosphate => D-Fructose 6-phosphate. D-Fructose 1,6-bisphosphate + H2O <=> D-Fructose 6-phosphate + Orthophosphate (R00762, EC 3.1.3.11). Catalysed by fructose-1,6-bisphosphatase II: glpX (FQU76_22520).
* L-Serine => 5,10-Methylenetetrahydromethanopterin. L-Serine + 5,6,7,8-Tetrahydromethanopterin <=> 5,10-Methylenetetrahydromethanopterin + Glycine + H2O (R09099, EC 2.1.2.1). Catalysed by glycine hydroxymethyltransferase: FQU76_21285, FQU76_23790, FQU76_24390.
* 2-Phospho-D-glycerate <=> 3-Phospho-D-glycerate (R01518, EC 5.4.2.11). Catalysed by 2,3-bisphosphoglycerate-dependent phosphoglycerate mutase: FQU76_14730.
* Phosphoenolpyruvate => Enolpyruvoyl-2-diphospho-5'-guanosine. Phosphoenolpyruvate + GTP <=> Enolpyruvoyl-2-diphospho-5'-guanosine + Diphosphate (R12646, EC 2.7.7.105). Catalysed by 2-phospho-L-lactate/phosphoenolpyruvate guanylyltransferase: cofC.
* Enolpyruvoyl-2-diphospho-5'-guanosine + 7,8-Didemethyl-8-hydroxy-5-deazariboflavin => Dehydro coenzyme F420-0. Enolpyruvoyl-2-diphospho-5'-guanosine + 7,8-Didemethyl-8-hydroxy-5-deazariboflavin <=> GMP + Dehydro coenzyme F420-0 (R12648, EC 2.7.8.28). Catalysed by LPPG:FO 2-phospho-L-lactate transferase: FQU76_11440.
* Dehydro coenzyme F420-0 => Coenzyme F420-0. Coenzyme F420-0 + FMN <=> Dehydro coenzyme F420-0 + Reduced FMN (R12720, EC 1.3.8.17). Catalysed by dehydro coenzyme F420 reductase / coenzyme F420-0:L-glutamate ligase / coenzyme F420-1:gamma-L-glutamate ligase: FQU76_11445.
* S-(Hydroxymethyl)glutathione => S-Formylglutathione. S-(Hydroxymethyl)glutathione + NAD+ <=> S-Formylglutathione + NADH + H+ (R06983, EC 1.1.1.284). Catalysed by S-(hydroxymethyl)glutathione dehydrogenase / alcohol dehydrogenase: FQU76_08290, FQU76_30945.
* Methylamine => N-Methyl-L-glutamate. Methylamine + L-Glutamate <=> Ammonia + N-Methyl-L-glutamate (R01586, EC 2.1.1.21). Catalysed by methylamine---glutamate N-methyltransferase subunit C: FQU76_02715.

Modules complete in this genome
* Serine biosynthesis, glycerate-3P => serine (M00020)
